# Phenylalanine metabolism - Lynx rufus (bobcat)
KEGG pathway lruf00360
Organism: Lynx rufus (bobcat) (Eukaryotes > Animals > Mammals > Carnivora)
The steps and any description are KEGG's general ones. This genome's genes are matched to them by orthology.
Class: Metabolism > Amino acid metabolism

Reactions:
* Phenylacetyl-CoA => Phenylacetylglycine. Phenylacetyl-CoA + Glycine <=> Phenylacetylglycine + CoA (R05841, EC 2.3.1.192). Catalysed by glycine N-phenylacetyltransferase: 124506452.
* Phenylpyruvate <=> L-Phenylalanine. L-Phenylalanine + 2-Oxoglutarate <=> Phenylpyruvate + L-Glutamate (R00694, EC 2.6.1.1, 2.6.1.5). Catalysed by tyrosine aminotransferase: TAT (124511945); aspartate aminotransferase, cytoplasmic: GOT1L1 (124520023), GOT1 (124507047); aspartate aminotransferase, mitochondrial: GOT2 (124511357).
* Phenylpyruvate => 2-Hydroxyphenylacetate. Phenylpyruvate + Oxygen <=> 2-Hydroxyphenylacetate + CO2 (R01372, EC 1.13.11.27). Catalysed by 4-hydroxyphenylpyruvate dioxygenase: HPD (124518408).
* Phenylacetaldehyde <=> Phenylacetic acid. Phenylacetaldehyde + NAD+ + H2O <=> Phenylacetic acid + NADH + H+ (R02536, EC 1.2.1.5). Catalysed by aldehyde dehydrogenase (NAD(P)+): ALDH3B1 (124504818), 124505161, ALDH3A1 (124519693).
* Phenylacetaldehyde <=> Phenylacetic acid. Phenylacetaldehyde + NADP+ + H2O <=> Phenylacetic acid + NADPH + H+ (R02537, EC 1.2.1.5). Catalysed by aldehyde dehydrogenase (NAD(P)+): ALDH3B1, 124505161, ALDH3A1.
* Phenylpyruvate <=> 2-Hydroxy-3-phenylpropenoate (R01378, EC 5.3.2.1). Catalysed by phenylpyruvate tautomerase: MIF (124519837).
* L-Phenylalanine => Phenylpyruvate. L-Phenylalanine + H2O + Oxygen <=> Phenylpyruvate + Ammonia + Hydrogen peroxide (R00689, EC 1.4.3.2). Catalysed by L-amino-acid oxidase: IL4I1 (124510891), 124514368.
* L-Phenylalanine => Phenethylamine. L-Phenylalanine <=> Phenethylamine + CO2 (R00699, EC 4.1.1.28). Catalysed by aromatic-L-amino-acid/L-tryptophan decarboxylase: DDC (124524463).
* Phenethylamine <=> Phenylacetaldehyde. Phenethylamine + Oxygen + H2O <=> Phenylacetaldehyde + Ammonia + Hydrogen peroxide (R02613, EC 1.4.3.21, 1.4.3.4). Catalysed by monoamine oxidase: MAOB (124509467), MAOA (124509695); primary-amine oxidase: AOC2 (124522142), AOC3 (124522232), 124522237.
* L-Phenylalanine => L-Tyrosine. Tetrahydrobiopterin + L-Phenylalanine + Oxygen <=> Dihydrobiopterin + L-Tyrosine + H2O (R01795, EC 1.14.16.1). Catalysed by phenylalanine-4-hydroxylase: PAH (124502241).

Compounds on the reference map, across all species:
Pyruvate; Acetyl-CoA; Succinate; L-Phenylalanine; L-Tyrosine; Acetaldehyde; Succinyl-CoA; Fumarate; Phenylpyruvate; trans-Cinnamate; Benzoyl-CoA; Phenylacetyl-CoA; 2-Hydroxy-2,4-pentadienoate; Phenylacetaldehyde; 4-Hydroxyphenylacetate; 3-(2-Hydroxyphenyl)propanoate; trans-2-Hydroxycinnamate; alpha-Oxo-benzeneacetic acid; 3-Oxoadipyl-CoA; D-Phenylalanine; 2-Phenylacetamide; 2-Hydroxy-3-phenylpropenoate; N-Acetyl-L-phenylalanine; 4-Hydroxy-2-oxopentanoate; 3-(2,3-Dihydroxyphenyl)propanoate; Phenylacetylglutamine; 2-Hydroxy-6-oxonona-2,4-diene-1,9-dioate; Phenethylamine; 3-Hydroxyphenylacetate; Phenylacetylglycine; Phenyllactate; Phenylpropanoate; 2-Hydroxyphenylacetate; Phenylethyl alcohol; 2,6-Dihydroxyphenylacetate; Phenylacetic acid; 3-(3-Hydroxyphenyl)propanoic acid; cis-3-(Carboxy-ethyl)-3,5-cyclo-hexadiene-1,2-diol; trans-3-Hydroxycinnamate; cis-3-(3-Carboxyethenyl)-3,5-cyclohexadiene-1,2-diol; trans-2,3-Dihydroxycinnamate; 2-Hydroxy-6-ketononatrienedioate; 5-Carboxy-2-pentenoyl-CoA; (3S)-3-Hydroxyadipyl-CoA; Phenylglyoxylyl-CoA; 3-Oxo-5,6-dehydrosuberyl-CoA; 3-Oxo-5,6-dehydrosuberyl-CoA semialdehyde; 2-Oxepin-2(3H)-ylideneacetyl-CoA; 2-(1,2-Epoxy-1,2-dihydrophenyl)acetyl-CoA

Related pathways:
* Glycolysis / Gluconeogenesis; Citrate cycle (TCA cycle); Tyrosine metabolism; Phenylalanine, tyrosine and tryptophan biosynthesis
